# Biosynthesis of various plant secondary metabolites - Chryseoglobus sp. 28M-23
KEGG pathway chre00999
Organism: Chryseoglobus sp. 28M-23 (Prokaryotes > Bacteria > Actinomycetota > Microcella)
Projected from a reference pathway through KEGG orthologs, so not all of it need apply to this organism.
Only part of this genome's gene assignments is listed here.
Class: Metabolism > Biosynthesis of other secondary metabolites

Reactions
* L-Methionine => S-Adenosyl-L-methionine. Orthophosphate + Diphosphate + S-Adenosyl-L-methionine <=> ATP + L-Methionine + H2O (R00177, EC 2.5.1.6). Catalysed by S-adenosylmethionine synthetase: IE160_06135.
* cis-beta-D-Glucosyl-2-hydroxycinnamate => cis-2-Hydroxycinnamate. cis-beta-D-Glucosyl-2-hydroxycinnamate + H2O <=> cis-2-Hydroxycinnamate + D-Glucose (R04998, EC 3.2.1.21). Catalysed by beta-glucosidase: IE160_02005; beta-glucosidase: IE160_00620, IE160_10820.
